Citrulline-nitric oxide cycle

Organism: Galdieria sulphuraria
Source: Plant Reactome R-GSU-5633340; GO: nitric oxide biosynthetic process (GO:0006809)

Inferred computationally, by protein orthology, from the curated rice pathway; names of forms and residue numbers follow that pathway's proteins.

Part of: Amino acid metabolism

Steps:

Reaction 1: Conversion of L-citrulline to L-argininosuccinate
Reaction: L-Asp + L-Cit + ATP => N-(L-Arginino)succinate + PPi + adenosine 5'-monophosphate
Takes place in: plastid stroma
Catalyst: Gasu_30780, argininosuccinate synthase activity (EC 6.3.4.5)
Where:
  L-Asp = L-aspartate(1-)
  L-Cit = L-citrulline zwitterion
  N-(L-Arginino)succinate = (N(omega)-L-arginino)succinate(1-)

Genes (1): Gasu_30780